A KEGG organism pathway
Organism: Leptidea sinapis (Wood White) (Eukaryotes > Animals > Insects > Lepidoptera)
Derived from the reference map by orthology, which does not show that the pathway is active here.

## Interactions and regulation (reference wiring, genes placed by orthology)
- wb group (wb, LanA, LanB1, LanB2) activates mys.
- Col4a1/vkg/126976225 [COL2A] activates mys.
- wb group activates mys.
- Col4a1/vkg/126976225 [COL2A] activates mys.
- wb group activates mys.
- Tsp activates mys.
- wb group activates mys.
- Tsp activates mys.
- Col4a1/vkg/126976225 [COL2A] activates mys.
- Col4a1/vkg/126976225 [COL2A] activates mys.
- wb group activates the complex of mys + mew.
- Tsp activates mys.
- Tsp activates 126974856 [ITGA2B].
- Col4a1 group (Col4a1, vkg, Tsp, wb, LanA, LanB1, LanB2, 126976225 [COL2A]) activates the complex of mys + mew/126974856 [ITGA2B]/126967949 [ITGA9].
- The complex of mys + mew/126974856 [ITGA2B]/126967949 [ITGA9] activates cher, rhea, Vinc, Pax, Actn, 126966131 [FERMT2], the complex of parvin + stck + Ilk, Fak and Src64B.
- Pax activates A1/126969377 [ACTB_G1]/126969378 [ACTB_G1].
- Vinc activates A1/126969377 [ACTB_G1]/126969378 [ACTB_G1].
- rhea activates A1/126969377 [ACTB_G1]/126969378 [ACTB_G1].
- cher activates A1/126969377 [ACTB_G1]/126969378 [ACTB_G1].
- The complex of parvin + stck + Ilk activates A1/126969377 [ACTB_G1]/126969378 [ACTB_G1].
- Actn activates A1/126969377 [ACTB_G1]/126969378 [ACTB_G1].
- Src64B activates Pi3K21B/Pi3K92E.
- Pi3K21B/Pi3K92E indirectly activates Akt.
- Akt activates TOR1/mTor by phosphorylation.
- Fak activates Pi3K21B/Pi3K92E.
- Ilk inhibits sgg by phosphorylation.
- Ilk activates Akt by phosphorylation.
- sgg inhibits arm by phosphorylation.
- arm indirectly activates cycD/126973847 [CCND3].
- Mtl/RhoL/Rac1 indirectly activates A1/126969377 [ACTB_G1]/126969378 [ACTB_G1].
- Cdc42 indirectly activates A1/126969377 [ACTB_G1]/126969378 [ACTB_G1].
- Egfr group (Egfr, Pvr, InR, 126966803 [IGF1R]) binds dock.
- dock binds stck.

## Genes
- 126976225: fibril-forming collagen alpha chain-like [K19719]
- Col4a1 (126972741): collagen alpha-1(IV) chain [K06237]
- vkg (126972742): collagen alpha-1(IV) chain [K06237]
- wb (126979869): laminin subunit alpha-1 [K05637]
- LanA (126978897): laminin subunit alpha isoform X1 [K06240]
- LanB1 (126973680): laminin subunit beta-1 [K05636]
- LanB2 (126978948): laminin subunit gamma-1 [K05635]
- mys (126970595): integrin beta-PS [K05719]
- Tsp (126972051): cartilage oligomeric matrix protein isoform X1 [K04659]
- mew (126975825): integrin alpha-PS1 isoform X1 [K06583]
- 126967949: integrin alpha-PS3-like isoform X1 [K06585]
- 126974856: integrin alpha-5-like [K06476]
- cher (126970137): filamin-A isoform X1 [K04437]
- rhea (126971287): talin-2 [K06271]
- Pax (126979545): paxillin isoform X1 [K05760]
- Vinc (126970135): vinculin [K05700]
- Actn (126974067): alpha-actinin, sarcomeric isoform X1 [K05699]
- 126966131: unc-112-related protein-like isoform X1 [K17083]
- parvin (126978693): beta-parvin [K06275]
- Ilk (126976606): integrin-linked protein kinase isoform X1 [K06272; EC 2.7.11.1]
- stck (126966868): LIM and senescent cell antigen-like-containing domain protein 1 isoform X1 [K23354]
- 126969377: actin-5C [K05692]
- 126969378: actin, cytoplasmic A3a [K05692]
- A1 (126969626): actin, muscle [K05692]
- Mtl (126966883): ras-related C3 botulinum toxin substrate 1 [K04392]
- RhoL (126971316): ras-like GTP-binding protein RhoL [K04392]
- Rac1 (126978624): ras-related C3 botulinum toxin substrate 1 [K04392]
- Cdc42 (126978766): cdc42 homolog [K04393]
- sgg (126974100): glycogen synthase kinase-3 beta-like isoform X1 [K03083; EC 2.7.11.26]
- arm (126966487): armadillo segment polarity protein isoform X1 [K02105]
- cycD (126970563): G1/S-specific cyclin-D2-like [K10151]
- 126973847: G1/S-specific cyclin-D3 [K10152]
- Akt (126971781): RAC serine/threonine-protein kinase isoform X1 [K04456; EC 2.7.11.1]
- TOR1 (126973760): serine/threonine-protein kinase Tor-like [K07203; EC 2.7.11.1]
- mTor (126973762): serine/threonine-protein kinase mTOR [K07203; EC 2.7.11.1]
- Fak (126967618): focal adhesion kinase 1 isoform X1 [K05725; EC 2.7.10.2]
- Src64B (126968756): tyrosine-protein kinase Src64B isoform X1 [K05704; EC 2.7.10.2]
- Pi3K92E (126970529): phosphatidylinositol 4,5-bisphosphate 3-kinase catalytic subunit delta isoform [K00922; EC 2.7.1.153]
- Pi3K21B (126965472): phosphatidylinositol 3-kinase regulatory subunit gamma [K02649]
- Egfr (126978837): epidermal growth factor receptor isoform X1 [K04361; EC 2.7.10.1]
- InR (126966639): insulin-like receptor [K05087; EC 2.7.10.1]
- 126966803: insulin-like peptide receptor [K05087; EC 2.7.10.1]
- Pvr (126970615): vascular endothelial growth factor receptor 1 isoform X1 [K05096; EC 2.7.10.1]
- dock (126969096): cytoplasmic protein NCK1 [K19862]

Name of this pathway: Integrin signaling - Leptidea sinapis (Wood White)
KEGG pathway lsin04518
